Chromatin organisation > post-translational histone modification > histone lysine methylation > class-IV histone methyltransferase (ATXR)
Setaria viridis, MapMan bin assignment (PLAZA 5.0)

Identifier: 12.3.3.5
Parent bin: Chromatin organisation > post-translational histone modification > histone lysine methylation

Genes assigned to this bin (2):
- LOC117848888 (histone-lysine N-methyltransferase ATXR6)
- LOC117854501 (histone-lysine N-methyltransferase ATXR5)
